Galactose metabolism in Rosistilla carotiformis

Class: Carbohydrate metabolism. Proteins placed by automatic annotation (unreviewed entries).

Member: UDP-glucose 4-epimerase (EC 5.1.3.2). Genes: galE (Poly24_43830, A0A518JYP0)
  UDP-alpha-D-glucose = UDP-alpha-D-galactose [RHEA:22168]
